# Biosynthesis of various plant secondary metabolites - Allostella vacuolata
KEGG pathway svc00999
Organism: Allostella vacuolata (Prokaryotes > Bacteria > Alphaproteobacteria > Allostella)
Derived from the reference map by orthology, which does not show that the pathway is active here.
Class: Metabolism > Biosynthesis of other secondary metabolites

Reactions:
* L-Methionine => S-Adenosyl-L-methionine. Orthophosphate + Diphosphate + S-Adenosyl-L-methionine <=> ATP + L-Methionine + H2O (R00177, EC 2.5.1.6). Catalysed by S-adenosylmethionine synthetase: metK2 (STVA_52650).
* cis-beta-D-Glucosyl-2-hydroxycinnamate => cis-2-Hydroxycinnamate. cis-beta-D-Glucosyl-2-hydroxycinnamate + H2O <=> cis-2-Hydroxycinnamate + D-Glucose (R04998, EC 3.2.1.21). Catalysed by beta-glucosidase: STVA_10650.
* 3-Dehydroshikimate => 3,5-Dehydroshikimate. 3-Dehydroshikimate + NADP+ <=> 3,5-Dehydroshikimate + NADPH + H+ (R12885, EC 1.1.1.25). Catalysed by shikimate dehydrogenase: aroE (STVA_53070).
